Gut microbiome atlas model msp_1302: Peptidoglycan biosynthesis
Organism: unclassified Clostridiales 5 (metagenomic species pangenome msp_1302)
9 reactions.
The model file names no subsystems; reactions are grouped by the subsystem or pathway that their identifiers have in BiGG, VMH, KEGG or MetaCyc, so a group may be only a fragment of its pathway.

1. UDP-N-acetylmuramoyl-L-alanyl-D-glutamyl-L-lysine:alanyl-D-alanine, EC 6.3.2.10
   ATP + Ala-Ala + UDP-N-acetylmuramoyl-L-alanyl-D-glutamyl-L-lysine → ADP + Phosphate + H+ + UDP-N-acetylmuramoyl-L-alanyl-D-glutamyl-L-lysyl-D-alanyl-D-alanine  (cytosol)

2. UDP-N-acetylmuramoyl-L-alanyl-D-glutamyl-L-lysine:alanyl-D-alanine, EC 6.3.2.10
   ATP + Ala-Ala + UDP-N-acetylmuramoyl-L-alanyl-gamma-D-glutamyl-L-lysine → ADP + Phosphate + H+ + UDPMurAc(oyl-L-Ala-D-gamma-Glu-L-Lys-D-Ala-D-Ala)  (cytosol)

3. UDPMurAc(oyl-L-Ala-D-gamma-Glu-L-Lys-D-Ala-D-Ala):undecaprenyl-, EC 2.7.8.13
   Undecaprenylphosphate + UDPMurAc(oyl-L-Ala-D-gamma-Glu-L-Lys-D-Ala-D-Ala) ⇌ UMP + MurAc(oyl-L-Ala-D-gamma-Glu-L-Lys-D-Ala-D-Ala)-diphospho- undecaprenol  (cytosol)

4. UDPMurAc(oyl-L-Ala-D-gamma-Glu-L-Lys-D-Ala-D-Ala):undecaprenyl-, EC 2.7.8.13
   Undecaprenylphosphate + UDP-N-acetylmuramoyl-L-alanyl-D-glutamyl-6-carboxy-L-lysyl-D-alanyl- D-alanine ⇌ UMP + Undecaprenyl-diphospho-N-acetylmuramoyl-L-alanyl-D-glutamyl-meso-2-6-diaminopimeloyl-D-alanyl-D-alanine  (cytosol)

5. UDP-N-acetylglucosamine-N-acetylmuramyl-(pentapeptide)pyrophosphoryl-undecaprenol N-acetylglucosamine transferase, EC 2.4.1.227
   UDP-N-acetylglucosamine + Undecaprenyl-diphospho-N-acetylmuramoyl-L-alanyl-D-glutamyl-meso-2-6-diaminopimeloyl-D-alanyl-D-alanine ⇌ UDP + Undecaprenyl-diphospho-N-acetylmuramoyl--N-acetylglucosamine-L-ala-D-glu-meso-2-6-diaminopimeloyl-D-ala-D-ala  (cytosol)

6. UDP-N-acetylglucosamine-N-acetylmuramyl-(pentapeptide)pyrophosphoryl-undecaprenol N-acetylglucosamine transferase, EC 2.4.1.227
   UDP-N-acetylglucosamine + MurAc(oyl-L-Ala-D-gamma-Glu-L-Lys-D-Ala-D-Ala)-diphospho- undecaprenol ⇌ UDP + Undecaprenyl-diphospho-N-acetylmuramoyl-(N-acetylglucosamine)-L-alanyl-gamma-D-glutamyl-L-lysyl-D-alanyl-D-alanine  (cytosol)

7. Undecaprenyl-diphospho-N-acetylmuramoyl-(N-acetylglucosamine)-, EC 6.3.1.2
   ATP + NH3 + Undecaprenyl-diphospho-N-acetylmuramoyl-(N-acetylglucosamine)-L-alanyl-gamma-D-glutamyl-L-lysyl-D-alanyl-D-alanine → ADP + Phosphate + H+ + Undecaprenyl-diphospho-N-acetylmuramoyl-(N-acetylglucosamine)-L-alanyl-D-isoglutaminyl-L-lysyl-D-alanyl-D-alanine  (cytosol)

8. glycyl-tRNA:undecaprenyl-diphospho-N-acetylmuramoyl-(N-acetylglucosamine)-L-alanyl-D-isoglutaminyl-L-lysyl-D-alanyl-D-alanine N6-glycyltransferase, EC 2.3.2.-
   Undecaprenyl-diphospho-N-acetylmuramoyl-(N-acetylglucosamine)-L-alanyl-D-isoglutaminyl-L-lysyl-D-alanyl-D-alanine + Glycyl-tRNA(Gly) ⇌ tRNA(Gly) + Und-PP-MurNAc-(GlcNAc)-L-Ala-D-isoglutaminyl-L-Lys-(Gly)-D-Ala-D-Ala  (cytosol)

9. Undecaprenyl-diphosphate phosphohydrolase, EC 3.6.1.27
   H2O + Bactoprenyl diphosphate → Phosphate + H+ + Undecaprenylphosphate  (cytosol)